Enzyme classification > EC_1 oxidoreductases > EC_1.6 oxidoreductase acting on NADH or NADPH
Digitaria exilis, MapMan bin assignment (PLAZA 5.0)

Identifier: 50.1.6
Parent bin: Enzyme classification > EC_1 oxidoreductases

Genes assigned to this bin (2):
- DexiUA01G0016450
- Dexi5B01G0005020
